L-threonine biosynthesis in Enterococcus cecorum DSM 20682 = ATCC 43198

Class: Amino-acid biosynthesis. Proteins placed by automatic annotation (unreviewed entries).

Sub-pathway: L-threonine from L-aspartate
Step 1 of 5: aspartate kinase (EC 2.7.2.4). Genes: OMO_00011 (S1R483)
  L-aspartate + ATP = 4-phospho-L-aspartate + ADP [RHEA:23776]
Step 2 of 5: aspartate-semialdehyde dehydrogenase (EC 1.2.1.11). Genes: asd (OMO_01007, S1QZZ8)
  L-aspartate 4-semialdehyde + phosphate + NADP(+) = 4-phospho-L-aspartate + NADPH + H(+) [RHEA:24284]
Step 3 of 5: homoserine dehydrogenase (EC 1.1.1.3). Genes: OMO_00199 (S1QVS2)
  L-homoserine + NADP(+) = L-aspartate 4-semialdehyde + NADPH + H(+) [RHEA:15761]
Step 4 of 5: homoserine kinase (EC 2.7.1.39). Genes: thrB (OMO_00201, S1QY59)
  L-homoserine + ATP = O-phospho-L-homoserine + ADP + H(+) [RHEA:13985]
Step 5 of 5: threonine synthase (EC 4.2.3.1). Genes: OMO_00200 (S1RMW4)
  O-phospho-L-homoserine + H2O = L-threonine + phosphate [RHEA:10840]
